One subsystem of Gut microbiome atlas model msp_0666, a genome-scale metabolic model of unclassified Coriobacteriia (metagenomic species pangenome msp_0666): 3 reactions.
The model file names no subsystems; reactions are grouped by the subsystem or pathway that their identifiers have in BiGG, VMH, KEGG or MetaCyc, so a group may be only a fragment of its pathway.

reaction | equation | compartment | EC | gene rule | PMID
rxn03798 | Acetate + Lactoyl-CoA <-> Acetyl-CoA + L-Lactate | cytosol | 2.8.3.1 | - | -
AMID5 | H2O + Acrylamide -> NH3 + Acrylate | cytosol | 3.5.1.4 | - | -
phenylacetonitrile aminohydrolase | NH3 + PACT -> 2 H2O + H+ + Benzyl cyanide | cytosol | 3.5.5.1 | - | -

Subsystem: Styrene degradation